Pyruvate metabolism in Pyrodictium delaneyi
Subsystem of KBase model GCF_001412615.1, a genome-scale metabolic model of Pyrodictium delaneyi. It holds 6 reactions and 5 genes.
The model file names no subsystems; reactions are grouped by the subsystem or pathway that their identifiers have in BiGG, VMH, KEGG or MetaCyc, so a group may be only a fragment of its pathway.

reaction | equation | compartment | EC | gene rule | PMID
rxn00251_c0: phosphate:oxaloacetate carboxy-lyase (adding phosphate;phosphoenolpyruvate-forming) | Phosphate + Oxaloacetate + H+ <=> H2O + CO2 + Phosphoenolpyruvate | cytosol | 4.1.1.31 | ppcA [Pyrde_RS00105] | -
rxn00161_c0: (S)-Malate:NADP+ oxidoreductase(oxaloacetate-decarboxylating) | NADP + L-Malate <=> NADPH + CO2 + Pyruvate | cytosol | 1.1.1.40 | Pyrde_RS09725 | -
rxn00147_c0: ATP:pyruvate,water phosphotransferase | H2O + ATP + Pyruvate => Phosphate + AMP + Phosphoenolpyruvate + 3 H+ | cytosol | 2.7.9.2 | ppsA [Pyrde_RS05380] | -
rxn10878_c0: Pyruvate Oxidase (2) | H2O + 1.5 O2 + Phosphate + Pyruvate + H+ => CO2 + 2 H2O2 + Acetylphosphate | cytosol | - | - | -
rxn00227_c0: Acetyl phosphate phosphohydrolase | H2O + Acetylphosphate => Phosphate + Acetate + H+ | cytosol | 3.6.1.7 | Pyrde_RS07370 | -
rxn01274_c0: (R)-S-Lactoylglutathione hydrolase | H2O + (R)-S-Lactoylglutathione => GSH + H+ + D-Lactate | cytosol | 3.1.2.6 | Pyrde_RS01660 | -